Organism: Lupinus albus
Source: MapMan bin assignment (PLAZA 5.0)

Genes assigned to this bin (8):
Lalb_Chr15g0079901, Lalb_Chr01g0008641, Lalb_Chr09g0319771, Lalb_Chr10g0107711, Lalb_Chr13g0301451, Lalb_Chr04g0259431, Lalb_Chr02g0157731, Lalb_Chr13g0304451

MapMan bin: Solute transport > carrier-mediated transport > anion channel / anion:proton antiporter (CLC)
Identifier: 24.2.15
Parent bin: Solute transport > carrier-mediated transport
